CDP-diacylglycerol biosynthesis in Hufsiella ginkgonis

Class: Phospholipid metabolism. Proteins placed by automatic annotation (unreviewed entries).

Sub-pathway: CDP-diacylglycerol from sn-glycerol 3-phosphate
Step 3 of 3: phosphatidate cytidylyltransferase (EC 2.7.7.41). Genes: GS398_05165 (A0A7K1XV83)
  a 1,2-diacyl-sn-glycero-3-phosphate + CTP + H(+) = a CDP-1,2-diacyl-sn-glycerol + diphosphate [RHEA:16229]
